Organism: Arabidopsis thaliana
Source: MapMan bin assignment (Mercator4 X4, Ensembl Plants 39)

Genes assigned to this bin (3):
- AT2G14695 (UDP-N-acetylglucosamine/UDP-glucose/GDP-mannose transporter)
- AT4G32272 (Nucleotide/sugar transporter family protein)
- UTr7 (UDP-N-acetylglucosamine (UAA) transporter family)

MapMan bin: Solute transport > carrier-mediated transport > DMT superfamily > NST-TPT group > NST nucleotide sugar transporter
Identifier: 24.2.1.1.8
Parent bin: Solute transport > carrier-mediated transport > DMT superfamily > NST-TPT group
